Pathway: Ubiquinone and other terpenoid-quinone biosynthesis - Haloferax mediterranei
KEGG pathway hme00130
Organism: Haloferax mediterranei (Prokaryotes > Archaea > Methanobacteriota > Haloferax)
Projected from a reference pathway through KEGG orthologs, so not all of it need apply to this organism.
Class: Metabolism > Metabolism of cofactors and vitamins

[Menaquinone biosynthesis, chorismate (+ polyprenyl-PP) => menaquinol (module M00116, partly present)]
1. Chorismate <=> Isochorismate (R01717, EC 5.4.4.2). Catalysed by menaquinone-specific isochorismate synthase: menF (HFX_1533).
2. Isochorismate => 2-Succinyl-5-enolpyruvyl-6-hydroxy-3-cyclohexene-1-carboxylate. Isochorismate + 2-Oxoglutarate <=> 2-Succinyl-5-enolpyruvyl-6-hydroxy-3-cyclohexene-1-carboxylate + CO2 (R08165, EC 2.2.1.9). Catalysed by 2-succinyl-5-enolpyruvyl-6-hydroxy-3-cyclohexene-1-carboxylate synthase: menD (HFX_1532).
3. 2-Succinyl-5-enolpyruvyl-6-hydroxy-3-cyclohexene-1-carboxylate => (1R,6R)-6-Hydroxy-2-succinylcyclohexa-2,4-diene-1-carboxylate. Reaction R08166. No gene is listed for this step.
4. (1R,6R)-6-Hydroxy-2-succinylcyclohexa-2,4-diene-1-carboxylate => 2-Succinylbenzoate. 2-Succinylbenzoate + H2O <=> (1R,6R)-6-Hydroxy-2-succinylcyclohexa-2,4-diene-1-carboxylate (R04031, EC 4.2.1.113). Catalysed by o-succinylbenzoate synthase: menC (HFX_1526).
5. 2-Succinylbenzoate => 2-Succinylbenzoyl-CoA. ATP + 2-Succinylbenzoate + CoA <=> AMP + Diphosphate + 2-Succinylbenzoyl-CoA (R04030, EC 6.2.1.26). Catalysed by o-succinylbenzoate---CoA ligase: caiC (HFX_1452).
6. 2-Succinylbenzoyl-CoA <=> 1,4-Dihydroxy-2-naphthoyl-CoA. 2-Succinylbenzoyl-CoA <=> 1,4-Dihydroxy-2-naphthoyl-CoA + H2O (R07263, EC 4.1.3.36). Catalysed by naphthoate synthase: menB (HFX_1530).
7. 1,4-Dihydroxy-2-naphthoyl-CoA => 1,4-Dihydroxy-2-naphthoate. Reaction R07262. No gene is listed for this step.
8. 1,4-Dihydroxy-2-naphthoate + all-trans-Polyprenyl diphosphate => Demethylmenaquinol. all-trans-Polyprenyl diphosphate + 1,4-Dihydroxy-2-naphthoate <=> Demethylmenaquinol + Diphosphate + CO2 (R10757, EC 2.5.1.74). Catalysed by 1,4-dihydroxy-2-naphthoate polyprenyltransferase: menA (HFX_1527).
9. Demethylmenaquinol => Menaquinol. Reaction R09736. No gene is listed for this step.
